Pathway: Mycolic acid biosynthesis - Sphingobium sp. TKS
KEGG pathway spht00074
Organism: Sphingobium sp. TKS (Prokaryotes > Bacteria > Alphaproteobacteria > Sphingobium)
Genes are placed on KEGG's reference pathway by orthology. The organism may not use every step.
Class: Metabolism > Lipid metabolism

Reactions
* Malonyl-CoA + Acyl-carrier protein => Malonyl-[acyl-carrier protein]. Malonyl-CoA + Acyl-carrier protein <=> CoA + Malonyl-[acyl-carrier protein] (R01626, EC 2.3.1.39). Catalysed by [acyl-carrier-protein] S-malonyltransferase: K426_08845.
* Apo-[acyl-carrier protein] => Acyl-carrier protein. CoA + Apo-[acyl-carrier protein] <=> Adenosine 3',5'-bisphosphate + Acyl-carrier protein (R01625, EC 2.7.8.7). Catalysed by holo-[acyl-carrier protein] synthase: acpS (K426_03920).

Other genes on the map
* acpP (K426_08860): acyl carrier protein [K02078]
* K426_16510: acyl carrier protein [K02078]
